fatty acid alpha-oxidation I (plants) in Roseitalea porphyridii
Subsystem of Roseitalea-porphyridii (paromita98/RECONSTRUCTION-OF-GENOME-SCALE-METABOLIC-MODEL), a genome-scale metabolic model of Roseitalea porphyridii. It holds 23 reactions and 16 genes.

- H2O + NADP + 2,5-Dioxopentanoate <=> 2 H+ + 2-Oxoglutarate + NADPH in the cytosol. 2,5-dioxopentanoate:NADP+ 5-oxidoreductase (EC 1.2.1.3, 1.1.1.70), encoded by NZ_CP036532_1_1265319_1264015 or NZ_CP036532_1_2038252_2039673 or NZ_CP036532_1_2249264_2247795 or NZ_CP036532_1_2904994_2906442 or NZ_CP036532_1_3110084_3108684 or NZ_CP036532_1_3247791_3246301 or NZ_CP036532_1_3283739_3282312 or NZ_CP036532_1_577726_579150 or NZ_CP036532_1_674118_675515 or NZ_CP036532_1_830655_829297.
- H2O + NAD + Acetaldehyde => 2 H+ + NADH + Acetate in the cytosol. Acetaldehyde:NAD+ oxidoreductase (EC 1.2.1.3, 1.1.1.70), encoded by NZ_CP036532_1_1265328_1263973 or NZ_CP036532_1_2038273_2039709 or NZ_CP036532_1_2249264_2247795 or NZ_CP036532_1_2904994_2906442 or NZ_CP036532_1_3110084_3108684 or NZ_CP036532_1_3247791_3246301 or NZ_CP036532_1_3283718_3282306 or NZ_CP036532_1_577735_579153 or NZ_CP036532_1_674118_675515.
- 2 H+ + NADH + beta-Alanine <=> H2O + NAD + 3-Aminopropanal in the cytosol. 3-aminopropanal:NAD+ oxidoreductase (EC 1.2.1.3, 1.1.1.70), encoded by NZ_CP036532_1_1265328_1263973 or NZ_CP036532_1_2038273_2039709 or NZ_CP036532_1_2249264_2247795 or NZ_CP036532_1_2904994_2906442 or NZ_CP036532_1_3110084_3108684 or NZ_CP036532_1_3247791_3246301 or NZ_CP036532_1_3283718_3282306 or NZ_CP036532_1_577735_579153 or NZ_CP036532_1_674118_675515.
- H2O + NAD + D-Glyceraldehyde => 2 H+ + NADH + Glycerate in the cytosol. D-Glyceraldehyde:NAD+ oxidoreductase (EC 1.2.1.3, 1.1.1.70), encoded by NZ_CP036532_1_1265319_1264015 or NZ_CP036532_1_2038252_2039673 or NZ_CP036532_1_2249264_2247795 or NZ_CP036532_1_2904994_2906442 or NZ_CP036532_1_3110084_3108684 or NZ_CP036532_1_3247791_3246301 or NZ_CP036532_1_3283739_3282312 or NZ_CP036532_1_577735_579153 or NZ_CP036532_1_674118_675515.
- H2O + NADP + 4-Aminobutanal => 2 H+ + NADPH + GABA in the cytosol. 4-Aminobutyraldehyde:NAD+ oxidoreductase (EC 1.2.1.3, 1.1.1.70), encoded by NZ_CP036532_1_1265319_1264015 or NZ_CP036532_1_2038252_2039673 or NZ_CP036532_1_2249264_2247795 or NZ_CP036532_1_2904994_2906442 or NZ_CP036532_1_3110084_3108684 or NZ_CP036532_1_3247791_3246301 or NZ_CP036532_1_3283739_3282312 or NZ_CP036532_1_577735_579153 or NZ_CP036532_1_674118_675515.
- H2O + NAD + 4-Aminobutanal => 2 H+ + NADH + GABA in the cytosol. 4-aminobutanal:NAD+ 1-oxidoreductase (EC 1.2.1.3, 1.1.1.70), encoded by NZ_CP036532_1_1265319_1264015 or NZ_CP036532_1_2038252_2039673 or NZ_CP036532_1_2249264_2247795 or NZ_CP036532_1_2904994_2906442 or NZ_CP036532_1_3110084_3108684 or NZ_CP036532_1_3247791_3246301 or NZ_CP036532_1_3283739_3282312 or NZ_CP036532_1_577735_579153 or NZ_CP036532_1_674118_675515.
- H2O + NAD + Indoleacetaldehyde <=> 2 H+ + NADH + Indoleacetate in the cytosol. Indole-3-acetaldehyde:NAD+ oxidoreductase (EC 1.2.1.3, 1.1.1.70), encoded by NZ_CP036532_1_1265319_1264015 or NZ_CP036532_1_2038252_2039673 or NZ_CP036532_1_2249264_2247795 or NZ_CP036532_1_2904994_2906442 or NZ_CP036532_1_3110084_3108684 or NZ_CP036532_1_3247791_3246301 or NZ_CP036532_1_3283739_3282312 or NZ_CP036532_1_577735_579153 or NZ_CP036532_1_674118_675515.
- H2O + NAD + 2-Propyn-1-al <=> 2 H+ + NADH + Propynoate in the cytosol. 2-Propyn-1-al:NAD+ oxidoreductase (EC 1.2.1.3, 1.1.1.70), encoded by NZ_CP036532_1_1265319_1264015 or NZ_CP036532_1_2038252_2039673 or NZ_CP036532_1_2249264_2247795 or NZ_CP036532_1_2904994_2906442 or NZ_CP036532_1_3110084_3108684 or NZ_CP036532_1_3247791_3246301 or NZ_CP036532_1_3283739_3282312 or NZ_CP036532_1_577735_579153 or NZ_CP036532_1_674118_675515.
- 2 H2O + NAD + Glucurone => 3 H+ + NADH + D-Glucarate in the cytosol. D-Glucuronolactone:NAD+ oxidoreductase (EC 1.2.1.3, 1.1.1.70), encoded by NZ_CP036532_1_1265319_1264015 or NZ_CP036532_1_2038252_2039673 or NZ_CP036532_1_2249264_2247795 or NZ_CP036532_1_2904994_2906442 or NZ_CP036532_1_3110084_3108684 or NZ_CP036532_1_3247791_3246301 or NZ_CP036532_1_3283739_3282312 or NZ_CP036532_1_577735_579153 or NZ_CP036532_1_674118_675515.
- H2O + NAD + 4-Trimethylammoniobutanal <=> 2 H+ + NADH + gamma-butyrobetaine in the cytosol. 4-Trimethylammoniobutanal:NAD+ 1-oxidoreductase (EC 1.2.1.47), encoded by NZ_CP036532_1_1265301_1263973 or NZ_CP036532_1_2038252_2039673 or NZ_CP036532_1_2249264_2247795 or NZ_CP036532_1_2904994_2906442 or NZ_CP036532_1_3110084_3108684 or NZ_CP036532_1_3247791_3246301 or NZ_CP036532_1_3283718_3282306 or NZ_CP036532_1_577735_579153 or NZ_CP036532_1_674118_675515 or NZ_CP036532_1_830646_829276.
- H2O + NAD + Protocatechuatealdehyde <=> 2 H+ + NADH + Homoprotocatechuate in the cytosol. 3,4-Dihydroxyphenylacetaldehyde:NAD+ oxidoreductase (EC 1.2.1.3, 1.1.1.70), encoded by NZ_CP036532_1_1265328_1263973 or NZ_CP036532_1_2038273_2039709 or NZ_CP036532_1_2249264_2247795 or NZ_CP036532_1_2904994_2906442 or NZ_CP036532_1_3110084_3108684 or NZ_CP036532_1_3247791_3246301 or NZ_CP036532_1_3283739_3282312 or NZ_CP036532_1_577726_579150 or NZ_CP036532_1_674118_675515.
- H2O + NAD + 3-Oxo-2-methylpropanoate <=> 2 H+ + NADH + Methylmalonate in the cytosol. (S)-Methylmalonate semialdehyde:NAD+ oxidoreductase (EC 1.2.1.3, 1.1.1.70), encoded by NZ_CP036532_1_1265319_1264015 or NZ_CP036532_1_2038252_2039673 or NZ_CP036532_1_2249264_2247795 or NZ_CP036532_1_2904994_2906442 or NZ_CP036532_1_3110084_3108684 or NZ_CP036532_1_3247791_3246301 or NZ_CP036532_1_3283739_3282312 or NZ_CP036532_1_577735_579153 or NZ_CP036532_1_674118_675515.
- H2O + NAD + Imidazole acetaldehyde <=> 2 H+ + NADH + 4-Imidazoleacetate in the cytosol. Imidazole acetaldehyde:NAD+ oxidoreductase (EC 1.2.1.3, 1.1.1.70), encoded by NZ_CP036532_1_1265319_1264015 or NZ_CP036532_1_2038252_2039673 or NZ_CP036532_1_2249264_2247795 or NZ_CP036532_1_2904994_2906442 or NZ_CP036532_1_3110084_3108684 or NZ_CP036532_1_3247791_3246301 or NZ_CP036532_1_3283739_3282312 or NZ_CP036532_1_577735_579153 or NZ_CP036532_1_674118_675515.
- H2O + NAD + 3alpha,7alpha-Dihydroxy-5beta-cholestan-26-al <=> 2 H+ + NADH + 3alpha,7alpha-Dihydroxy-5beta-cholestanate in the cytosol. 3alpha,7alpha-Dihydroxy-5beta-cholestan-26-al:NAD+ oxidoreductase (EC 1.2.1.3, 1.1.1.70), encoded by NZ_CP036532_1_1265319_1264015 or NZ_CP036532_1_2038252_2039673 or NZ_CP036532_1_2249264_2247795 or NZ_CP036532_1_2904994_2906442 or NZ_CP036532_1_3110084_3108684 or NZ_CP036532_1_3247791_3246301 or NZ_CP036532_1_3283739_3282312 or NZ_CP036532_1_577735_579153 or NZ_CP036532_1_674118_675515.
- H2O + NAD + 3,4-Dihydroxymandelaldehyde <=> 2 H+ + NADH + Dihydroxymandelic acid in the cytosol. 3,4-Dihydroxymandelaldehyde:NAD+ oxidoreductase (EC 1.2.1.3, 1.1.1.70), encoded by NZ_CP036532_1_1265328_1263973 or NZ_CP036532_1_2038273_2039709 or NZ_CP036532_1_2249264_2247795 or NZ_CP036532_1_2904994_2906442 or NZ_CP036532_1_3110084_3108684 or NZ_CP036532_1_3247791_3246301 or NZ_CP036532_1_3283718_3282306 or NZ_CP036532_1_577735_579153 or NZ_CP036532_1_674118_675515.
- H2O + NAD + 3-Methoxy-4-hydroxyphenylglycolaldehyde <=> 2 H+ + NADH + Vanillylmandelic acid in the cytosol. 3-Methoxy-4-hydroxyphenylglycolaldehyde:NAD+ oxidoreductase (EC 1.2.1.3, 1.1.1.70), encoded by NZ_CP036532_1_1265328_1263973 or NZ_CP036532_1_2038273_2039709 or NZ_CP036532_1_2249264_2247795 or NZ_CP036532_1_2904994_2906442 or NZ_CP036532_1_3110084_3108684 or NZ_CP036532_1_3247791_3246301 or NZ_CP036532_1_3283718_3282306 or NZ_CP036532_1_577735_579153 or NZ_CP036532_1_674118_675515.
- H2O + NAD + 5-Hydroxyindoleacetaldehyde <=> 2 H+ + NADH + 5-Hydroxyindoleacetate in the cytosol. 5-Hydroxyindoleacetaldehyde:NAD+ oxidoreductase (EC 1.2.1.3, 1.1.1.70), encoded by NZ_CP036532_1_1265319_1264015 or NZ_CP036532_1_2038252_2039673 or NZ_CP036532_1_2249264_2247795 or NZ_CP036532_1_2904994_2906442 or NZ_CP036532_1_3110084_3108684 or NZ_CP036532_1_3247791_3246301 or NZ_CP036532_1_3283739_3282312 or NZ_CP036532_1_577735_579153 or NZ_CP036532_1_674118_675515.
- H2O + NAD + N4-Acetylaminobutanal <=> 2 H+ + NADH + 4-Acetamidobutanoate in the cytosol. N4-Acetylaminobutanal:NAD+ oxidoreductase (EC 1.2.1.3, 1.1.1.70), encoded by NZ_CP036532_1_1265319_1264015 or NZ_CP036532_1_2038252_2039673 or NZ_CP036532_1_2249264_2247795 or NZ_CP036532_1_2904994_2906442 or NZ_CP036532_1_3110084_3108684 or NZ_CP036532_1_3247791_3246301 or NZ_CP036532_1_3283739_3282312 or NZ_CP036532_1_577735_579153 or NZ_CP036532_1_674118_675515.
- H2O + NAD + 2-Chloroethanal <=> 2 H+ + NADH + Chloroacetic acid in the cytosol. Chloroacetaldehyde:NAD+ oxidoreductase (EC 1.2.1.3, 1.1.1.70), encoded by NZ_CP036532_1_1265319_1264015 or NZ_CP036532_1_2038252_2039673 or NZ_CP036532_1_2249264_2247795 or NZ_CP036532_1_2904994_2906442 or NZ_CP036532_1_3110084_3108684 or NZ_CP036532_1_3247791_3246301 or NZ_CP036532_1_3283739_3282312 or NZ_CP036532_1_577735_579153 or NZ_CP036532_1_674118_675515.
- H2O + NAD + Perillaldehyde <=> 2 H+ + NADH + Perillic acid in the cytosol. Aldehyde:NAD+ oxidoreductase (EC 1.2.1.3, 1.1.1.70), encoded by NZ_CP036532_1_1265319_1264015 or NZ_CP036532_1_2038252_2039673 or NZ_CP036532_1_2249264_2247795 or NZ_CP036532_1_2904994_2906442 or NZ_CP036532_1_3110084_3108684 or NZ_CP036532_1_3247791_3246301 or NZ_CP036532_1_3283739_3282312 or NZ_CP036532_1_577735_579153 or NZ_CP036532_1_674118_675515.
- H2O + NAD + octanal <=> 2 H+ + NADH + octanoate in the cytosol. 1-octanal dehydrogenase (NAD+) (EC 1.2.1.3, 1.1.1.70), encoded by NZ_CP036532_1_1265319_1264015 or NZ_CP036532_1_2038252_2039673 or NZ_CP036532_1_2249264_2247795 or NZ_CP036532_1_2904994_2906442 or NZ_CP036532_1_3110084_3108684 or NZ_CP036532_1_3247791_3246301 or NZ_CP036532_1_3283739_3282312 or NZ_CP036532_1_577735_579153 or NZ_CP036532_1_674118_675515.
- H2O + NAD + 1-Octanal <=> 2 H+ + NADH + octanoate in the cytosol. fatty aldehyde dehydrogenase (EC 1.2.1.3, 1.1.1.70), encoded by NZ_CP036532_1_1265319_1264015 or NZ_CP036532_1_2038252_2039673 or NZ_CP036532_1_2249264_2247795 or NZ_CP036532_1_2904994_2906442 or NZ_CP036532_1_3110084_3108684 or NZ_CP036532_1_3247791_3246301 or NZ_CP036532_1_3283739_3282312 or NZ_CP036532_1_577735_579153 or NZ_CP036532_1_674118_675515.
- H2O + NAD + 3-Butyn-1-al <=> 2 H+ + NADH + 3-Butynoate in the cytosol. 3-Butyn-1-al:NAD+ oxidoreductase (EC 1.2.1.3, 1.1.1.70), encoded by NZ_CP036532_1_1265319_1264015 or NZ_CP036532_1_2038252_2039673 or NZ_CP036532_1_2249264_2247795 or NZ_CP036532_1_2904994_2906442 or NZ_CP036532_1_3110084_3108684 or NZ_CP036532_1_3247791_3246301 or NZ_CP036532_1_3283739_3282312 or NZ_CP036532_1_577735_579153 or NZ_CP036532_1_674118_675515.

Genes: NZ_CP036532_1_1265319_1264015, NZ_CP036532_1_2038252_2039673, NZ_CP036532_1_2249264_2247795, NZ_CP036532_1_2904994_2906442, NZ_CP036532_1_3110084_3108684, NZ_CP036532_1_3247791_3246301, NZ_CP036532_1_3283739_3282312, NZ_CP036532_1_577726_579150, NZ_CP036532_1_674118_675515, NZ_CP036532_1_830655_829297, NZ_CP036532_1_1265328_1263973, NZ_CP036532_1_2038273_2039709, NZ_CP036532_1_3283718_3282306, NZ_CP036532_1_577735_579153, NZ_CP036532_1_1265301_1263973, NZ_CP036532_1_830646_829276